Organism: Rhodovulum marinum. Proteins placed by automatic annotation (unreviewed entries).

Sub-pathway: FAD from FMN
Step 1 of 1: FAD synthase (EC 2.7.7.2); riboflavin kinase (EC 2.7.1.26). Genes: EV662_11647 (A0A4R2PSI0)
  FMN + ATP + H(+) = FAD + diphosphate [RHEA:17237]
  riboflavin + ATP = FMN + ADP + H(+) [RHEA:14357]

Pathway: FAD biosynthesis (cofactor biosynthesis) in Rhodovulum marinum.
